EMBL GEMs Herminiimonas arsenicoxydans: Inorganic Ion Transport and Metabolism
Organism: Herminiimonas arsenicoxydans
35 reactions and 43 genes.
The model file names no subsystems; reactions are grouped by the subsystem or pathway that their identifiers have in BiGG, VMH, KEGG or MetaCyc, so a group may be only a fragment of its pathway.

reaction | equation | compartment | EC | gene rule | PMID
ASR: Arsenate reductase | Arsenate + 2 Reduced glutathione → Arsenite + Oxidized glutathione + H2O | cytosol | 1.20.4.1 | WP_011872543.1 | -
CLt3_2pp: Chloride transport out via proton antiport (2:1) (periplasm) | H+ [cytosol] + 2 Chloride [periplasm] → 2 Chloride [cytosol] + H+ [periplasm] | several | - | - | -
CU1Opp: Cuprous Oxidase (Cu+1) | 4 Cu+ + 4 H+ + O2 → 4 Cu2+ + 2 H2O | periplasm | 1.16.3 | WP_011870089.1 or WP_011871045.1 or WP_011871074.1 | -
CU2tpp: Copper transport in via permease (no H+) | Cu2+ [periplasm] → Cu2+ [cytosol] | several | - | - | -
FE2abcpp: Iron (II) transport via ABC system (periplasm) | ATP [cytosol] + H2O [cytosol] + Fe2+ [periplasm] → ADP [cytosol] + Fe2+ [cytosol] + H+ [cytosol] + Phosphate [cytosol] | several | - | WP_011869624.1 or WP_011871480.1 | -
FEENTERabcpp: Fe-enterobactin transport via ABC system (periplasm) | ATP [cytosol] + H2O [cytosol] + Fe-enterobactin [periplasm] → ADP [cytosol] + Fe-enterobactin [cytosol] + H+ [cytosol] + Phosphate [cytosol] | several | 3.6.3.34 | - | -
FEENTERR1: Fe-enterobactin reduction (Fe(III)-unloading) | FADH2 + 2 Fe-enterobactin → 2 Enterochelin + FAD + 2 Fe2+ + 2 H+ | cytosol | - | - | -
FEENTERtex: Enterochelin transport (secretion periplasm) | Enterochelin [periplasm] + H+ [periplasm] → H+ [cytosol] + Enterochelin [extracellular space] | several | - | WP_011870623.1 or WP_011872088.1 | -
FEROpp: Ferroxidase | 4 Fe2+ + 4 H+ + O2 → 4 Fe3+ + 2 H2O | periplasm | 1.16.3.1 | WP_011870089.1 or WP_011871045.1 or WP_011871074.1 | -
MG2tpp: Magnesium (+2) transport in via diffusion | Magnesium [periplasm] → Magnesium [cytosol] | several | - | WP_011872125.1 | -
MG2uabcpp: Magnesium (Mg+2) ABC transporter (ubtake, periplasm) | ATP [cytosol] + H2O [cytosol] + Magnesium [periplasm] → ADP [cytosol] + H+ [cytosol] + Magnesium [cytosol] + Phosphate [cytosol] | several | 3.6.3.2 | WP_011871070.1 or WP_011871092.1 or WP_083781011.1 | -
MN2t3pp: Manganese (Mn+2) transport out via proton antiport (periplasm) | Mn2+ [cytosol] + H+ [periplasm] → H+ [cytosol] + Mn2+ [periplasm] | several | - | WP_011870077.1 or WP_011871093.1 | -
MOBDabcpp: Molybdate transport via ABC system (periplasm) | ATP [cytosol] + H2O [cytosol] + Molybdate [periplasm] → ADP [cytosol] + H+ [cytosol] + Molybdate [cytosol] + Phosphate [cytosol] | several | 3.6.3.29 | (WP_011871887.1 and WP_011872444.1 and WP_041323589.1) or (WP_011872790.1 and WP_011872791.1 and WP_011872792.1) or (WP_011870351.1 and WP_011870364.1 and WP_011870366.1 and WP_041322177.1) or (WP_011870351.1 and WP_011871887.1 and WP_011872444.1 and WP_041323589.1) or (WP_011871886.1 and WP_011871887.1 and WP_011872444.1 and WP_041323589.1) | -
NAt3_2pp: Sodium proton antiporter (H:NA is 2) (periplasm) | Sodium [cytosol] + 2 H+ [periplasm] → 2 H+ [cytosol] + Sodium [periplasm] | several | - | WP_011871462.1 | -
NAt3pp: Sodium transport out via proton antiport (cytoplasm to periplasm) | Sodium [cytosol] + H+ [periplasm] → H+ [cytosol] + Sodium [periplasm] | several | - | WP_011872386.1 | -
NH4tpp: Ammonia reversible transport (periplasm) | Ammonium [periplasm] ⇌ Ammonium [cytosol] | several | - | WP_011869728.1 (can also be spontaneous) | -
NO3t7pp: Nitrate transport in via nitrite antiport (periplasm) | Nitrite [cytosol] + Nitrate [periplasm] → Nitrate [cytosol] + Nitrite [periplasm] | several | - | WP_011871149.1 | -
NOtpp: NO transport (diffusion) | Nitric oxide [periplasm] ⇌ Nitric oxide [cytosol] | several | - | none (spontaneous) | -
O2tpp: O2 transport via diffusion (periplasm) | O2 [periplasm] ⇌ O2 [cytosol] | several | - | none (spontaneous) | -
PIt2rpp: Phosphate reversible transport via symport (periplasm) | H+ [periplasm] + Phosphate [periplasm] ⇌ H+ [cytosol] + Phosphate [cytosol] | several | - | WP_011871565.1 | -
PIuabcpp: Phosphate transport via ABC system (uptake, periplasm) | ATP [cytosol] + H2O [cytosol] + Phosphate [periplasm] → ADP [cytosol] + H+ [cytosol] + 2 Phosphate [cytosol] | several | 3.6.3.27 | (WP_011870039.1 and WP_011870041.1 and WP_011870042.1 and WP_011870043.1) or (WP_011870623.1 and WP_011870624.1 and WP_011870625.1 and WP_041322225.1) | -
SO4t2pp: Sulfate transport in via proton symport (periplasm to cytoplasm) | H+ [periplasm] + Sulfate [periplasm] → H+ [cytosol] + Sulfate [cytosol] | several | - | WP_011870499.1 | -
SULabcpp: Sulfate transport via ABC system (periplasm) | ATP [cytosol] + H2O [cytosol] + Sulfate [periplasm] → ADP [cytosol] + H+ [cytosol] + Phosphate [cytosol] + Sulfate [cytosol] | several | 3.6.3.25 | (WP_011871887.1 and WP_011872444.1 and WP_041323589.1) or (WP_011872790.1 and WP_011872791.1 and WP_011872792.1) or (WP_011870351.1 and WP_011870364.1 and WP_011870366.1 and WP_041322177.1) or (WP_011870351.1 and WP_011871887.1 and WP_011872444.1 and WP_041323589.1) or (WP_011871886.1 and WP_011871887.1 and WP_011872444.1 and WP_041323589.1) | -
TSULabcpp: Thiosulfate transport via ABC system (periplasm) | ATP [cytosol] + H2O [cytosol] + Thiosulfate [periplasm] → ADP [cytosol] + H+ [cytosol] + Phosphate [cytosol] + Thiosulfate [cytosol] | several | 3.6.3.25 | (WP_011871887.1 and WP_011872444.1 and WP_041323589.1) or (WP_011870351.1 and WP_011870364.1 and WP_011870366.1 and WP_041322177.1) or (WP_011870351.1 and WP_011871887.1 and WP_011872444.1 and WP_041323589.1) or (WP_011871886.1 and WP_011871887.1 and WP_011872444.1 and WP_041323589.1) | -
ZN2t3pp: Zinc (Zn+2) transport out via proton antiport (periplasm) | Zinc [cytosol] + H+ [periplasm] → H+ [cytosol] + Zinc [periplasm] | several | - | WP_011870077.1 or WP_011871093.1 | -
CD2t3pp: Cadmium (Cd+2) transport out via proton antiport (periplasm) | Cadmium [cytosol] + H+ [periplasm] → H+ [cytosol] + Cadmium [periplasm] | several | - | WP_011870077.1 or WP_011871093.1 | -
CD2tpp: Cadmium (+2) transport in via permease (no H+) | Cadmium [periplasm] → Cadmium [cytosol] | several | - | - | -
COBALT2t3pp: Cobalt (Co+2) transport out via proton antiport (periplasm) | Co2+ [cytosol] + H+ [periplasm] → H+ [cytosol] + Co2+ [periplasm] | several | - | WP_011870077.1 or WP_011871093.1 | -
COBALT2tpp: Cobalt transport in via permease (no H+) | Co2+ [periplasm] → Co2+ [cytosol] | several | - | WP_011872125.1 | -
Kabcpp: Potassium ABC transporter (periplasm) | ATP [cytosol] + H2O [cytosol] + Potassium [periplasm] → ADP [cytosol] + H+ [cytosol] + Potassium [cytosol] + Phosphate [cytosol] | several | 3.6.3.12 | WP_011871112.1 and WP_011871113.1 and WP_011871114.1 | -
Kt3pp: Potassium transport out via proton antiport (periplasm) | Potassium [cytosol] + H+ [periplasm] → H+ [cytosol] + Potassium [periplasm] | several | - | WP_011872467.1 | -
Kt2pp: Potassium transport in via proton symport (periplasm) | H+ [periplasm] + Potassium [periplasm] → H+ [cytosol] + Potassium [cytosol] | several | - | WP_041322848.1 | -
NI2t3pp: Nickle (Ni+2) transport out via proton antiport (periplasm) | Nickel [cytosol] + H+ [periplasm] → H+ [cytosol] + Nickel [periplasm] | several | - | WP_011870077.1 or WP_011871093.1 | -
NI2tpp: Nickel (+2) transport in via permease (no H+) | Nickel [periplasm] → Nickel [cytosol] | several | - | WP_011872125.1 | -
NI2uabcpp: Nickel transport via ABC system (uptake, periplasm) | ATP [cytosol] + H2O [cytosol] + Nickel [periplasm] → ADP [cytosol] + H+ [cytosol] + Nickel [cytosol] + Phosphate [cytosol] | several | 3.6.3.24 | WP_083781011.1 | -